Organism: Helianthus annuus
Source: SunflowerCyc enzyme list, placed on PMN pathways by enzyme name (computationally predicted pathway/genome database)

Steps:
1. an oxidized electron carrier + glycolate => a reduced two electron carrier + glyoxylate (EC 1.1.99.14)
   enzyme: glycolate dehydrogenase, encoded by HanXRQChr13g0396361, HanXRQChr14g0453201, HanXRQChr17g0544201, HanXRQChr17g0565621
2. acetyl-CoA + H2O + glyoxylate => H+ + (S)-malate + coenzyme A (EC 2.3.3.9)
   enzyme: malate synthase A, encoded by HanXRQChr05g0154041

Genes (5): HanXRQChr13g0396361, HanXRQChr14g0453201, HanXRQChr17g0544201, HanXRQChr17g0565621, HanXRQChr05g0154041

The pathway described above is: glycolate and glyoxylate degradation II

Identifier: GLYOXDEG-PWY
Synonyms: glyoxylate degradation
Pathway class: Glycolate Degradation
Evidence in the reference record: experimental

Summary (from the reference record of this pathway):
General background: Glycolate as an intermediate of the photorespiration pathway as well as glyoxylate an compound involved in the glyoxylate cycle are compounds that can branch off from those pathways. Both compounds are recycled as carbon and energy source in the glycolate and glyoxylate degradation (this pathway) which channels the metabolism towards the TCA cycle II (plants and fungi), the central component of carbohydrate metabolism. About the pathway: The two reactions of this pathway are embedded in other pathways as well (see photorespiration, glyoxylate cycle). The first step is catalyzed by glycolate dehydrogenase, the enzyme that oxidizes glycolate and forms glyoxylate. It has not been ruled out that the enzyme might be involved in other catalytic activities in vivo as well [PMID 14966218]. The second step is carried out by malate synthase, one of the key enzymes in the glyoxylate cycle. The enzyme has been identified in Arabidopsis and shown to be partially dispensable for lipid utilization and gluconeogenesis in Arabidopsis seedlings [PMID 15272001]. Usually the enzyme participates in storage lipid mobilization in germinating seeds and seedlings of higher plants by catalyzing the condensation of glyoxylate and acetyl coenzyme A to form malate [PMID 2914930].
